L-threonine degradation via propanoate pathway in Acidovorax temperans

Class: Amino-acid degradation. Proteins placed by automatic annotation (unreviewed entries).

Sub-pathway: propanoate from L-threonine
Step 1 of 4: threonine ammonia-lyase (EC 4.3.1.19); L-serine ammonia-lyase (EC 4.3.1.17). Genes: RP29_07625 (A0A0D7KAQ8)
  L-threonine = 2-oxobutanoate + NH4(+) [RHEA:22108]
  L-serine = pyruvate + NH4(+) [RHEA:19169]
